Organism: Fragaria vesca
Source: MapMan bin assignment (PLAZA 5.0)

Genes assigned to this bin (1):
- FvH4_5g34370

MapMan bin: Solute transport > carrier-mediated transport > DMT superfamily > glutathione transporter (CLT)
Identifier: 24.2.1.3
Parent bin: Solute transport > carrier-mediated transport > DMT superfamily
